Protein translocation > nucleus > nuclear pore complex (NPC) > transmembrane ring > nucleoporin (NDC1)
Manihot esculenta, MapMan bin assignment (MapMan store resource 540)

Identifier: 23.5.1.4.2
Parent bin: Protein translocation > nucleus > nuclear pore complex (NPC) > transmembrane ring

Genes assigned to this bin (2):
- LOC110601251 (uncharacterized LOC110601251)
- manes.08g129200
